Organism: Phaseolus vulgaris
Source: CommonbeanCyc enzyme list, placed on PMN pathways by enzyme name (computationally predicted pathway/genome database)

Reactions in order:
1. S-adenosyl-L-methionine + O-phosphoethanolamine => H+ + S-adenosyl-L-homocysteine + N-methylethanolamine phosphate (EC 2.1.1.103)
   enzyme: phosphoethanolamine N-methyltransferase, encoded by Phvul.002G330400, Phvul.007G108000, Phvul.007G274300, Phvul.008G231000, Phvul.001G161900, Phvul.001G236300, Phvul.004G150500, Phvul.007G191900
2. S-adenosyl-L-methionine + N-methylethanolamine phosphate => H+ + N-dimethylethanolamine phosphate + S-adenosyl-L-homocysteine (EC 2.1.1.103)
   no enzyme is linked to this step in the database
3. S-adenosyl-L-methionine + N-dimethylethanolamine phosphate => H+ + phosphocholine + S-adenosyl-L-homocysteine (EC 2.1.1.103)
   no enzyme is linked to this step in the database
4. H+ + phosphocholine + CTP => CDP-choline + diphosphate (EC 2.7.7.15)
   enzyme: CTP:phosphocholine cytidylyltransferase, encoded by Phvul.008G290600, Phvul.006G002900, Phvul.009G242400
5. a 1,2-diacyl-sn-glycerol + CDP-choline => a phosphatidylcholine + CMP + H+ (EC 2.7.8.2)
   enzyme: diacylglycerol cholinephosphotransferase, encoded by Phvul.003G044000, Phvul.001G209800, Phvul.010G156400

Genes (14): Phvul.002G330400, Phvul.007G108000, Phvul.007G274300, Phvul.008G231000, Phvul.001G161900, Phvul.001G236300, Phvul.004G150500, Phvul.007G191900, Phvul.008G290600, Phvul.006G002900, Phvul.009G242400, Phvul.003G044000, Phvul.001G209800, Phvul.010G156400

The pathway described above is: phosphatidylcholine biosynthesis II

Identifier: PWY4FS-2
Pathway class: Phosphatidylcholine Biosynthesis
Evidence in the reference record: experimental
References: PMID 11115895, 16666464, 16666397, 7998981

Summary (from the reference record of this pathway):
Phosphatidylcholine is one of the major constituents of membrane phospholipids (see superpathway of phospholipid biosynthesis II (plants)). The phosphatidylcholine biosynthetic pathways vary among different organisms. There are at least four alternative routes have been reported in plants. Two additional routes were reported in animals[PMID 438165] and bacteria[PMID 10858449]. 1) The Kennedy pathway (phosphatidylcholine biosynthesis I) depends on choline kinase and on the availability of choline. 2) The second pathway (depicted here) depends on three consecutive N-methylation steps that are carried out on phospho-bases, phosphoethanolamine, phospho-N-methylethanolamine, and phospho-N-dimethylethanolamine. 3) The third pathway (phosphatidylcholine biosynthesis III) depends on an initial N-methylation with phospho-base phosphoethanolamine, and followed by two downstream N-methylations on phosphatidyl-bases, phosphatidyl-N-methylethanolamine and phosphatidyl-N-dimethylethanolamine. In plants, phosphatidyl-N-methylethanolamine is believed to be derived from CDP-methylethanolamine, whereas in animals, it is a direct methylation product from phosphatidylethanolamine[PMID 438165]. 4) The forth pathway (phosphatidylcholine biosynthesis IV) depends on two N-methylations with phospho-base phosphoethanolamine and phospho-N-methylethanolamine, followed by a downstream N-methylation on phosphatidyl-base phosphatidyl-N-dimethylethanolamine. Radio tracer experiments with crude cell extracts suggested such a pathway in Lemna and carrot[PMID 16666464], but not in soybean. An Arabidopsis gene (AtNMT1) was isolated through functional complementation of a yeast mutant deficient in phosphatidylcholine. Assay of the AtNMT1 recombinant enzyme indicated that it catalyzes three sequential methylations of phosphoethanolamine to form phosphocholine[PMID 11115895].
